Phosphonate and phosphinate metabolism - Pochonia chlamydosporia
KEGG pathway pchm00440
Organism: Pochonia chlamydosporia (Eukaryotes > Fungi > Ascomycetes > Sordariomycetes)
Genes are placed on KEGG's reference pathway by orthology. The organism may not use every step.
Only part of this genome's gene assignments is listed here.
Class: Metabolism > Metabolism of other amino acids

Reactions
- 2-Aminoethylphosphonate => CMP-2-aminoethylphosphonate. CTP + 2-Aminoethylphosphonate <=> Diphosphate + CMP-2-aminoethylphosphonate (R04247, EC 2.7.7.14). Catalysed by ethanolamine-phosphate cytidylyltransferase: VFPPC_09281.
- CMP-2-aminoethylphosphonate => Diacylglyceryl-2-aminoethylphosphonate. CMP-2-aminoethylphosphonate + 1,2-Diacyl-sn-glycerol <=> CMP + Diacylglyceryl-2-aminoethylphosphonate (R04920, EC 2.7.8.1). Catalysed by ethanolaminephosphotransferase: VFPPC_04753, VFPPC_12306.
- N-Trimethyl-2-aminoethylphosphonate => CMP-N-trimethyl-2-aminoethylphosphonate. CTP + N-Trimethyl-2-aminoethylphosphonate <=> Diphosphate + CMP-N-trimethyl-2-aminoethylphosphonate (R02590, EC 2.7.7.15). Catalysed by choline-phosphate cytidylyltransferase: VFPPC_12700.
- 2-Aminoethylphosphonate => (2-Amino-1-hydroxyethyl)phosphonate. 2-Aminoethylphosphonate + 2-Oxoglutarate + Oxygen <=> (2-Amino-1-hydroxyethyl)phosphonate + Succinate + CO2 (R10724, EC 1.14.11.46). Catalysed by 2-aminoethylphosphonate dioxygenase: VFPPC_10562.
